Organism: Paenibacillus xylanivorans. Proteins placed by automatic annotation (unreviewed entries).

Sub-pathway: GMP from XMP (L-Gln route)
Step 1 of 1: GMP synthase (glutamine-hydrolyzing) (EC 6.3.5.2). Genes: guaA (AMS66_04160, A0A0M9BRA3)
  XMP + L-glutamine + ATP + H2O = GMP + L-glutamate + AMP + diphosphate + 2 H(+) [RHEA:11680]

Pathway: GMP biosynthesis (purine metabolism) in Paenibacillus xylanivorans.
